Organism: Citrus clementina
Source: MapMan bin assignment (PLAZA 5.0)

Genes assigned to this bin (1):
- LOC18034672 (protein SUPPRESSOR OF K(+) TRANSPORT GROWTH DEFECT 1)

MapMan bin: Vesicle trafficking > endocytic trafficking > ESCRT-mediated sorting > VPS4-VTA1 ESCRT-disassembly complex > ATPase component VPS4/SKD1
Identifier: 22.4.1.4.1
Parent bin: Vesicle trafficking > endocytic trafficking > ESCRT-mediated sorting > VPS4-VTA1 ESCRT-disassembly complex
